G2/M Transition

Organism: Danio rerio
Source: Reactome R-DRE-69275; GO: G2/M transition of mitotic cell cycle (GO:0000086)

Inferred computationally, by protein orthology, from the curated human pathway; names of forms and residue numbers follow that pathway's proteins.

Part of: Mitotic G2-G2/M phases
Sub-pathways:
- Regulation of PLK1 Activity at G2/M Transition
- Interaction between PHLDA1 and AURKA
- Polo-like kinase mediated events
- The role of GTSE1 in G2/M progression after G2 checkpoint
- Cyclin A/B1/B2 associated events during G2/M transition
- FBXL7 down-regulates AURKA during mitotic entry and in early mitosis

Evidence (PubMed): 9914175, 18497029, 10740819, 23223895

Genes (sub-pathways included) (73): A0A0N4SUD2, A8E7N8, E7F5K6, F1QTT7, adrm1, aurka, bora, ccna1, ccna2, ccnb1, ccnb2, cdc25b, cdk1, cdk2, cul1a, fbxl7, foxm1, fzr1a, lcmt1, mis18bp1, optn, pafah1b1a, phlda1, pkmyt1, plk1, ppme1, ppp1cbl, ppp1r12a, ppp2caa, ppp2cb, ppp2r1ba, ppp2r1bb, ppp2r2ab, ppp2r3b, psma1, psma2a, psma2b, psma3, psma4, psma5, psma6a, psmb1, psmb13a, psmb2, psmb3, psmb5, psmb6, psmc1a, psmc2, psmc3, psmc4, psmc5, psmc6, psmd1, psmd11b, psmd12, psmd13, psmd14, psmd3, psmd6, psmd7, psmd8, rab8a, rbx1, rps27a, sgo1, skp1, ticrr, tp53, uba52, ubc, wee1, xpo1b